EMBL GEMs Desulfotignum balticum DSM 7044: Lipids
Organism: Desulfotignum balticum DSM 7044
6 reactions and 4 genes.
The model file names no subsystems; reactions are grouped by the subsystem or pathway that their identifiers have in BiGG, VMH, KEGG or MetaCyc, so a group may be only a fragment of its pathway.

- Acetyl-CoA + Decanoyl CoA <-> 3-Oxododecanoyl-CoA + CoA in the cytosol. Acetyl CoA C acyltransferase  decanoyl CoA (EC 2.3.1.16), encoded by WP_024336397.1.
- Acetyl-CoA + Dodecanoyl CoA n C120CoA <-> 3-Oxotetradecanoyl-CoA + CoA in the cytosol. Acetyl CoA C acyltransferase  dodecanoyl CoA, encoded by WP_024336397.1.
- O2 + 2 2-Methylbutanoyl-CoA -> 2 H2O + 2 Trans-2-Methylbut-2-enoyl-CoA in the cytosol. Acyl CoA dehydrogenase  2 methylbutnoyl CoA (EC 1.3.99.2), encoded by WP_024333934.1.
- NAD+ + Decanoyl CoA <-> Trans-Dec-2-enoyl-CoA + H+ + NADH in the cytosol. Acyl CoA dehydrogenase  decanoyl CoA (EC 1.1.1, 1.3.99.3), encoded by WP_006966026.1.
- NAD+ + Dodecanoyl CoA n C120CoA <-> H+ + NADH + Trans Dodec 2 enoyl CoA in the cytosol. Acyl CoA dehydrogenase  dodecanoyl CoA, encoded by WP_006966026.1.
- NAD+ + 3-Hydroxy-2-methylpropanoate -> H+ + NADH + S Methylmalonate semialdehyde in the cytosol. 3 hydroxyacyl CoA dehydrogenase, encoded by WP_024336396.1.

Genes: WP_024336397.1, WP_024333934.1, WP_006966026.1, WP_024336396.1